Purine metabolism - Gigantopelta aegis (peltospirid snail)
KEGG pathway gae00230
Organism: Gigantopelta aegis (peltospirid snail) (Eukaryotes > Animals > other Protostomes > Mollusks)
Genes are placed on KEGG's reference pathway by orthology. The organism may not use every step.
Class: Metabolism > Nucleotide metabolism

De novo purine biosynthesis, PRPP + glutamine => IMP (module M00048, complete in this genome):
1. 5-Phospho-alpha-D-ribose 1-diphosphate + L-Glutamine => 5-Phosphoribosylamine. 5-Phosphoribosylamine + Diphosphate + L-Glutamate <=> L-Glutamine + 5-Phospho-alpha-D-ribose 1-diphosphate + H2O (R01072, EC 2.4.2.14). Catalysed by amidophosphoribosyltransferase: 121375334.
2. 5-Phosphoribosylamine => 5'-Phosphoribosylglycinamide. ATP + 5-Phosphoribosylamine + Glycine <=> ADP + Orthophosphate + 5'-Phosphoribosylglycinamide (R04144, EC 6.3.4.13). Catalysed by phosphoribosylamine--glycine ligase / phosphoribosylglycinamide formyltransferase / phosphoribosylformylglycinamidine cyclo-ligase: 121390076.
3. 5'-Phosphoribosylglycinamide => 5'-Phosphoribosyl-N-formylglycinamide. 10-Formyltetrahydrofolate + 5'-Phosphoribosylglycinamide <=> Tetrahydrofolate + 5'-Phosphoribosyl-N-formylglycinamide (R04325, EC 2.1.2.2). Catalysed by phosphoribosylamine--glycine ligase / phosphoribosylglycinamide formyltransferase / phosphoribosylformylglycinamidine cyclo-ligase: 121390076.
4. 5'-Phosphoribosyl-N-formylglycinamide => 2-(Formamido)-N1-(5'-phosphoribosyl)acetamidine. ATP + 5'-Phosphoribosyl-N-formylglycinamide + L-Glutamine + H2O <=> ADP + Orthophosphate + 2-(Formamido)-N1-(5'-phosphoribosyl)acetamidine + L-Glutamate (R04463, EC 6.3.5.3). Catalysed by phosphoribosylformylglycinamidine synthase: 121375352.
5. 2-(Formamido)-N1-(5'-phosphoribosyl)acetamidine => Aminoimidazole ribotide. ATP + 2-(Formamido)-N1-(5'-phosphoribosyl)acetamidine <=> ADP + Orthophosphate + Aminoimidazole ribotide (R04208, EC 6.3.3.1). Catalysed by phosphoribosylamine--glycine ligase / phosphoribosylglycinamide formyltransferase / phosphoribosylformylglycinamidine cyclo-ligase: 121390076.
6. Aminoimidazole ribotide => 5-Carboxyamino-1-(5-phospho-D-ribosyl)imidazole. Reaction R07404. No gene is listed for this step.
7. 5-Carboxyamino-1-(5-phospho-D-ribosyl)imidazole <=> 1-(5-Phospho-D-ribosyl)-5-amino-4-imidazolecarboxylate. Reaction R07405. No gene is listed for this step.
- Alternative to steps 6-7: Aminoimidazole ribotide <=> 1-(5-Phospho-D-ribosyl)-5-amino-4-imidazolecarboxylate. 1-(5-Phospho-D-ribosyl)-5-amino-4-imidazolecarboxylate <=> Aminoimidazole ribotide + CO2 (R04209, EC 4.1.1.21). Catalysed by phosphoribosylaminoimidazole carboxylase / phosphoribosylaminoimidazole-succinocarboxamide synthase: 121375145.
8. 1-(5-Phospho-D-ribosyl)-5-amino-4-imidazolecarboxylate <=> 1-(5'-Phosphoribosyl)-5-amino-4-(N-succinocarboxamide)-imidazole. ATP + 1-(5-Phospho-D-ribosyl)-5-amino-4-imidazolecarboxylate + L-Aspartate <=> ADP + Orthophosphate + 1-(5'-Phosphoribosyl)-5-amino-4-(N-succinocarboxamide)-imidazole (R04591, EC 6.3.2.6). Catalysed by phosphoribosylaminoimidazole carboxylase / phosphoribosylaminoimidazole-succinocarboxamide synthase: 121375145.
9. 1-(5'-Phosphoribosyl)-5-amino-4-(N-succinocarboxamide)-imidazole <=> 1-(5'-Phosphoribosyl)-5-amino-4-imidazolecarboxamide. 1-(5'-Phosphoribosyl)-5-amino-4-(N-succinocarboxamide)-imidazole <=> Fumarate + 1-(5'-Phosphoribosyl)-5-amino-4-imidazolecarboxamide (R04559, EC 4.3.2.2). Catalysed by adenylosuccinate lyase: 121378271, 121391180.
10. 1-(5'-Phosphoribosyl)-5-amino-4-imidazolecarboxamide => 1-(5'-Phosphoribosyl)-5-formamido-4-imidazolecarboxamide. 10-Formyltetrahydrofolate + 1-(5'-Phosphoribosyl)-5-amino-4-imidazolecarboxamide <=> Tetrahydrofolate + 1-(5'-Phosphoribosyl)-5-formamido-4-imidazolecarboxamide (R04560, EC 2.1.2.3). Catalysed by phosphoribosylaminoimidazolecarboxamide formyltransferase / IMP cyclohydrolase: 121385470.
11. 1-(5'-Phosphoribosyl)-5-formamido-4-imidazolecarboxamide <=> IMP. IMP + H2O <=> 1-(5'-Phosphoribosyl)-5-formamido-4-imidazolecarboxamide (R01127, EC 3.5.4.10). Catalysed by phosphoribosylaminoimidazolecarboxamide formyltransferase / IMP cyclohydrolase: 121385470.

Adenine ribonucleotide degradation, AMP => Urate (module M00958, complete in this genome):
1. AMP => IMP. AMP + H2O <=> IMP + Ammonia (R00181, EC 3.5.4.6). Catalysed by AMP deaminase: 121392448, 121386306.
2. IMP => Inosine. IMP + H2O <=> Inosine + Orthophosphate (R01126, EC 3.1.3.5). Catalysed by 5'-nucleotidase: 121389456, 121382798, 121383188; 5'-nucleotidase: 121370821, 121370834, 121370839.
3. From the substrate of step 1: AMP => Adenosine. AMP + H2O <=> Adenosine + Orthophosphate (R00183, EC 3.1.3.5). Catalysed by 5'-nucleotidase: 121389456, 121382798, 121383188; 5'-nucleotidase: 121370821, 121370834, 121370839.
4. Adenosine => Inosine. Adenosine + H2O <=> Inosine + Ammonia (R01560, EC 3.5.4.4). Catalysed by adenosine deaminase: 121377488, 121377942; purine-nucleoside/S-methyl-5'-thioadenosine phosphorylase / adenosine deaminase: 121387158, 121387167; adenosine deaminase CECR1: 121386727, 121385981, 121381005.
5. Inosine <=> Hypoxanthine. Inosine + Orthophosphate <=> Hypoxanthine + alpha-D-Ribose 1-phosphate (R01863, EC 2.4.2.1). Catalysed by purine-nucleoside phosphorylase: 121389460, 121390884, 121371108; purine-nucleoside/S-methyl-5'-thioadenosine phosphorylase / adenosine deaminase: 121387158, 121387167.
6. Hypoxanthine => Xanthine. Hypoxanthine + NAD+ + H2O <=> Xanthine + NADH + H+ (R01768, EC 1.17.1.4). Catalysed by xanthine dehydrogenase/oxidase: 121370649, 121379110, 121371427, 121371431, 121371433, 121381254. Alternatively: Hypoxanthine + Oxygen + H2O <=> Xanthine + Hydrogen peroxide (R01769, EC 1.17.3.2). Catalysed by xanthine dehydrogenase/oxidase: 121370649, 121379110, 121371427, 121371431, 121371433, 121381254.
7. Xanthine => Urate. Xanthine + NAD+ + H2O <=> Urate + NADH + H+ (R02103, EC 1.17.1.4). Catalysed by xanthine dehydrogenase/oxidase: 121370649, 121379110, 121371427, 121371431, 121371433, 121381254. Alternatively: Xanthine + H2O + Oxygen <=> Urate + Hydrogen peroxide (R02107, EC 1.17.3.2). Catalysed by xanthine dehydrogenase/oxidase: 121370649, 121379110, 121371427, 121371431, 121371433, 121381254.

Adenine ribonucleotide biosynthesis, IMP => ADP,ATP (module M00049, complete in this genome):
1. IMP => N6-(1,2-Dicarboxyethyl)-AMP. GTP + IMP + L-Aspartate <=> GDP + Orthophosphate + N6-(1,2-Dicarboxyethyl)-AMP (R01135, EC 6.3.4.4). Catalysed by adenylosuccinate synthase: 121371454.
2. N6-(1,2-Dicarboxyethyl)-AMP => AMP. N6-(1,2-Dicarboxyethyl)-AMP <=> Fumarate + AMP (R01083, EC 4.3.2.2). Catalysed by adenylosuccinate lyase: 121378271, 121391180.
3. AMP <=> ADP. ATP + AMP <=> 2 ADP (R00127, EC 2.7.4.3). Catalysed by adenylate kinase: 121383406, 121377492, 121392588, 121371494; adenylate kinase: 121378329; adenylate/nucleoside-diphosphate kinase: 121370461. Alternatively: Nucleoside triphosphate + AMP <=> NDP + ADP (R00333, EC 2.7.4.10). Catalysed by nucleoside-triphosphate--adenylate kinase: 121374206.
4. ADP <=> ATP. ATP + NDP <=> ADP + Nucleoside triphosphate (R00331, EC 2.7.4.6). Catalysed by nucleoside-diphosphate kinase: 121371060, 121374142, 121383264; adenylate/nucleoside-diphosphate kinase: 121370461.

Guanine ribonucleotide biosynthesis, IMP => GDP,GTP (module M00050, complete in this genome):
1. IMP => Xanthosine 5'-phosphate. IMP + NAD+ + H2O <=> Xanthosine 5'-phosphate + NADH + H+ (R01130, EC 1.1.1.205). Catalysed by IMP dehydrogenase: 121369261.
2. Xanthosine 5'-phosphate => GMP. ATP + Xanthosine 5'-phosphate + Ammonia <=> AMP + Diphosphate + GMP (R01230, EC 6.3.5.2). Catalysed by GMP synthase (glutamine-hydrolysing): 121390051. Alternatively: ATP + Xanthosine 5'-phosphate + L-Glutamine + H2O <=> AMP + Diphosphate + GMP + L-Glutamate (R01231, EC 6.3.5.2). Catalysed by GMP synthase (glutamine-hydrolysing): 121390051.
3. GMP <=> GDP. ATP + GMP <=> ADP + GDP (R00332, EC 2.7.4.8). Catalysed by guanylate kinase: 121387252.
4. GDP <=> GTP. ATP + GDP <=> ADP + GTP (R00330, EC 2.7.4.6). Catalysed by nucleoside-diphosphate kinase: 121371060, 121374142, 121383264; adenylate/nucleoside-diphosphate kinase: 121370461.

Deoxyribonucleotide biosynthesis, ADP/GDP/CDP/UDP => dATP/dGTP/dCTP/dUTP (module M00053, partly present):
1. ADP => dADP. dADP + Thioredoxin disulfide + H2O <=> Thioredoxin + ADP (R02017, EC 1.17.4.1). Catalysed by ribonucleoside-diphosphate reductase subunit M2: 121375403.
2. dADP <=> dATP. ATP + dADP <=> ADP + dATP (R01137, EC 2.7.4.6). Catalysed by nucleoside-diphosphate kinase: 121371060, 121374142, 121383264; adenylate/nucleoside-diphosphate kinase: 121370461.
3. New starting compound: GDP => dGDP. dGDP + Thioredoxin disulfide + H2O <=> GDP + Thioredoxin (R02019, EC 1.17.4.1). Catalysed by ribonucleoside-diphosphate reductase subunit M2: 121375403.
4. dGDP <=> dGTP. ATP + dGDP <=> ADP + dGTP (R01857, EC 2.7.4.6). Catalysed by nucleoside-diphosphate kinase: 121371060, 121374142, 121383264; adenylate/nucleoside-diphosphate kinase: 121370461.
5. New starting compound: CDP => dCDP. dCDP + Thioredoxin disulfide + H2O <=> Thioredoxin + CDP (R02024, EC 1.17.4.1). Catalysed by ribonucleoside-diphosphate reductase subunit M2: 121375403.
6. dCDP => dCTP. ATP + dCDP <=> ADP + dCTP (R02326, EC 2.7.4.6). Catalysed by nucleoside-diphosphate kinase: 121371060, 121374142, 121383264; adenylate/nucleoside-diphosphate kinase: 121370461.
7. New starting compound: UDP => dUDP. dUDP + Thioredoxin disulfide + H2O <=> Thioredoxin + UDP (R02018, EC 1.17.4.1). Catalysed by ribonucleoside-diphosphate reductase subunit M2: 121375403.
8. dUDP => dUTP. ATP + dUDP <=> ADP + dUTP (R02331, EC 2.7.4.6). Catalysed by nucleoside-diphosphate kinase: 121371060, 121374142, 121383264; adenylate/nucleoside-diphosphate kinase: 121370461.

Guanine ribonucleotide degradation, GMP => Urate (module M00959, partly present):
1. GMP => Guanosine. GMP + H2O <=> Guanosine + Orthophosphate (R01227, EC 3.1.3.5). Catalysed by 5'-nucleotidase: 121389456, 121382798, 121383188; 5'-nucleotidase: 121370821, 121370834, 121370839.
2. Guanosine <=> Guanine. Guanosine + Orthophosphate <=> Guanine + alpha-D-Ribose 1-phosphate (R02147, EC 2.4.2.1). Catalysed by purine-nucleoside phosphorylase: 121389460, 121390884, 121371108; purine-nucleoside/S-methyl-5'-thioadenosine phosphorylase / adenosine deaminase: 121387158, 121387167.
3. Guanine => Xanthine. Reaction R01676. No gene is listed for this step.
4. Xanthine => Urate. Reaction R02103 (121370649, 121379110, 121371427, 121371431, 121371433, 121381254), as in step 7 of module M00958. Alternatively: Reaction R02107 (121370649, 121379110, 121371427, 121371431, 121371433, 121381254), as in step 7 of module M00958.

Further reactions:
- 5-Hydroxyisourate => 5-Hydroxy-2-oxo-4-ureido-2,5-dihydro-1H-imidazole-5-carboxylate. 5-Hydroxyisourate + H2O <=> 5-Hydroxy-2-oxo-4-ureido-2,5-dihydro-1H-imidazole-5-carboxylate (R06601, EC 3.5.2.17). Catalysed by 5-hydroxyisourate hydrolase: 121375201.
- D-Ribose 5-phosphate => 5-Phospho-alpha-D-ribose 1-diphosphate. ATP + D-Ribose 5-phosphate <=> AMP + 5-Phospho-alpha-D-ribose 1-diphosphate (R01049, EC 2.7.6.1). Catalysed by ribose-phosphate pyrophosphokinase: 121374878.
- 1-(5'-Phosphoribosyl)-5-amino-4-imidazolecarboxamide <=> 5-Amino-4-imidazolecarboxyamide. 1-(5'-Phosphoribosyl)-5-amino-4-imidazolecarboxamide + Diphosphate <=> 5-Amino-4-imidazolecarboxyamide + 5-Phospho-alpha-D-ribose 1-diphosphate (R04378, EC 2.4.2.7). Catalysed by adenine phosphoribosyltransferase: 121388653.
- Hypoxanthine => IMP. IMP + Diphosphate <=> Hypoxanthine + 5-Phospho-alpha-D-ribose 1-diphosphate (R01132, EC 2.4.2.8). Catalysed by hypoxanthine phosphoribosyltransferase: 121381356.
- Adenine <=> Deoxyadenosine. Deoxyadenosine + Orthophosphate <=> Adenine + 2-Deoxy-D-ribose 1-phosphate (R02557, EC 2.4.2.1). Catalysed by purine-nucleoside phosphorylase: 121389460, 121390884, 121371108.
- dAMP <=> dADP. ATP + dAMP <=> ADP + dADP (R01547, EC 2.7.4.3). Catalysed by adenylate kinase: 121383406, 121377492, 121392588, 121371494; adenylate kinase: 121378329; adenylate/nucleoside-diphosphate kinase: 121370461.
- dAMP <=> Deoxyadenosine. dAMP + H2O <=> Deoxyadenosine + Orthophosphate (R02088, EC 3.1.3.5, 3.1.3.89). Catalysed by 5'-nucleotidase: 121389456, 121382798, 121383188; 5'-deoxynucleotidase: 121377671; 5'-nucleotidase: 121370821, 121370834, 121370839.
- Deoxyadenosine => Deoxyinosine. Deoxyadenosine + H2O <=> Deoxyinosine + Ammonia (R02556, EC 3.5.4.4). Catalysed by adenosine deaminase: 121377488, 121377942; adenosine deaminase CECR1: 121386727, 121385981, 121381005.
- Deoxyinosine <=> Hypoxanthine. Deoxyinosine + Orthophosphate <=> Hypoxanthine + 2-Deoxy-D-ribose 1-phosphate (R02748, EC 2.4.2.1). Catalysed by purine-nucleoside phosphorylase: 121389460, 121390884, 121371108.
- Adenine => 8-Hydroxyadenine. Adenine + NAD+ + H2O <=> 8-Hydroxyadenine + NADH + H+ (R12987, EC 1.17.1.4). Catalysed by xanthine dehydrogenase/oxidase: 121370649, 121379110, 121371427, 121371431, 121371433, 121381254.
- 8-Hydroxyadenine => 2,8-Dihydroxyadenine. 8-Hydroxyadenine + NAD+ + H2O <=> 2,8-Dihydroxyadenine + NADH + H+ (R12988, EC 1.17.1.4). Catalysed by xanthine dehydrogenase/oxidase: 121370649, 121379110, 121371427, 121371431, 121371433, 121381254.
- 8-Hydroxyadenine => 2,8-Dihydroxyadenine. 8-Hydroxyadenine + H2O + Oxygen <=> 2,8-Dihydroxyadenine + Hydrogen peroxide (R12990, EC 1.17.3.2). Catalysed by xanthine dehydrogenase/oxidase: 121370649, 121379110, 121371427, 121371431, 121371433, 121381254.
- Adenine => 8-Hydroxyadenine. Adenine + H2O + Oxygen <=> 8-Hydroxyadenine + Hydrogen peroxide (R12989, EC 1.17.3.2). Catalysed by xanthine dehydrogenase/oxidase: 121370649, 121379110, 121371427, 121371431, 121371433, 121381254.
- AMP <=> Adenine. AMP + Diphosphate <=> Adenine + 5-Phospho-alpha-D-ribose 1-diphosphate (R00190, EC 2.4.2.7). Catalysed by adenine phosphoribosyltransferase: 121388653.
- Adenosine <=> AMP. ATP + Adenosine <=> ADP + AMP (R00185, EC 2.7.1.20). Catalysed by adenosine kinase: 121384997, 121380161.
- Adenosine <=> Adenine. Adenosine + Orthophosphate <=> Adenine + alpha-D-Ribose 1-phosphate (R01561, EC 2.4.2.1). Catalysed by purine-nucleoside phosphorylase: 121389460, 121390884, 121371108; purine-nucleoside/S-methyl-5'-thioadenosine phosphorylase / adenosine deaminase: 121387158, 121387167.
- Xanthine => Xanthosine 5'-phosphate. Xanthosine 5'-phosphate + Diphosphate <=> Xanthine + 5-Phospho-alpha-D-ribose 1-diphosphate (R02142, EC 2.4.2.8). Catalysed by hypoxanthine phosphoribosyltransferase: 121381356.
- Xanthosine 5'-phosphate => Xanthosine. Xanthosine 5'-phosphate + H2O <=> Xanthosine + Orthophosphate (R02719, EC 3.1.3.5). Catalysed by 5'-nucleotidase: 121389456, 121382798, 121383188; 5'-nucleotidase: 121370821, 121370834, 121370839.
- Xanthosine <=> Xanthine. Xanthosine + Orthophosphate <=> Xanthine + alpha-D-Ribose 1-phosphate (R02297, EC 2.4.2.1). Catalysed by purine-nucleoside phosphorylase: 121389460, 121390884, 121371108.
- Urea => HCO3- + Ammonia. Urea + 2 H2O <=> HCO3- + 2 Ammonia (R13420, EC 3.5.1.5). Catalysed by urease: 121390622.
- ADP => AMP. ADP + H2O <=> AMP + Orthophosphate (R00122, EC 3.6.1.5). Catalysed by apyrase: 121384607.
- P1,P4-Bis(5'-adenosyl)tetraphosphate => ATP. P1,P4-Bis(5'-adenosyl)tetraphosphate + H2O <=> ATP + AMP (R00184, EC 3.6.1.17). Catalysed by bis(5'-nucleosidyl)-tetraphosphatase: 121377048, 121368762, 121391491.
- ATP => ADP. ATP + H2O <=> ADP + Orthophosphate (R00086, EC 3.6.1.15, 3.6.1.5). Catalysed by apyrase: 121384607; nucleoside-triphosphatase: 121370953.
- ATP => 3',5'-Cyclic AMP. ATP <=> 3',5'-Cyclic AMP + Diphosphate (R00089, EC 4.6.1.1). Catalysed by adenylate cyclase 1: 121380643; adenylate cyclase 2: 121388686; adenylate cyclase 3: 121388074; adenylate cyclase 5: 121381879; adenylate cyclase 9: 121375216.
- 3',5'-Cyclic AMP => AMP. 3',5'-Cyclic AMP + H2O <=> AMP (R00191, EC 3.1.4.17, 3.1.4.53). Catalysed by cAMP-specific phosphodiesterase 4: 121374835; dual 3',5'-cyclic-AMP and -GMP phosphodiesterase 11: 121385328, 121381887; calcium/calmodulin-dependent 3',5'-cyclic nucleotide phosphodiesterase: 121387039; cGMP-dependent 3',5'-cyclic phosphodiesterase: 121391315, 121374133; high affinity cAMP-specific 3',5'-cyclic phosphodiesterase 7: 121375941; high affinity cAMP-specific and IBMX-insensitive 3',5'-cyclic phosphodiesterase 8: 121383527; cAMP and cAMP-inhibited cGMP 3',5'-cyclic phosphodiesterase 10: 121375332, 121387961, 121377097, 121377098, 121388979, 121389106, 121389110, 121389111; cGMP-inhibited 3',5'-cyclic phosphodiesterase A: 121370224.
- GMP => IMP. IMP + Ammonia + NADP+ <=> GMP + NADPH + H+ (R01134, EC 1.7.1.7). Catalysed by GMP reductase: 121388911, 121390881.
- Guanine => GMP. GMP + Diphosphate <=> Guanine + 5-Phospho-alpha-D-ribose 1-diphosphate (R01229, EC 2.4.2.8). Catalysed by hypoxanthine phosphoribosyltransferase: 121381356.
- GDP => GMP. GDP + H2O <=> GMP + Orthophosphate (R00328, EC 3.6.1.5, 3.6.1.6). Catalysed by apyrase: 121384607; soluble calcium-activated nucleotidase 1: 121366368, 121378913.
- dGTP => dGMP. dGTP + H2O <=> dGMP + Diphosphate (R01855, EC 3.6.1.-). Catalysed by XTP/dITP diphosphohydrolase: 121375311.
- dGMP <=> Deoxyguanosine. dGMP + H2O <=> Deoxyguanosine + Orthophosphate (R01968, EC 3.1.3.5, 3.1.3.89). Catalysed by 5'-nucleotidase: 121389456, 121382798, 121383188; 5'-deoxynucleotidase: 121377671; 5'-nucleotidase: 121370821, 121370834, 121370839.
- dGMP <=> dGDP. ATP + dGMP <=> ADP + dGDP (R02090, EC 2.7.4.8). Catalysed by guanylate kinase: 121387252.
- N6-Succino-2-amino-2'-deoxyadenylate => dZMP. N6-Succino-2-amino-2'-deoxyadenylate <=> dZMP + Fumarate (R12851, EC 4.3.2.2). Catalysed by adenylosuccinate lyase: 121378271, 121391180.
- dZMP => dZDP. dZMP + ATP <=> dZDP + ADP (R12852, EC 2.7.4.8). Catalysed by guanylate kinase: 121387252.
- dZDP => dZTP. dZDP + ATP <=> dZTP + ADP (R12853, EC 2.7.4.6). Catalysed by nucleoside-diphosphate kinase: 121371060, 121374142, 121383264.
- Deoxyguanosine <=> Guanine. Deoxyguanosine + Orthophosphate <=> Guanine + 2-Deoxy-D-ribose 1-phosphate (R01969, EC 2.4.2.1). Catalysed by purine-nucleoside phosphorylase: 121389460, 121390884, 121371108.
- GTP => GDP. GTP + H2O <=> GDP + Orthophosphate (R00335, EC 3.6.1.5). Catalysed by apyrase: 121384607.
- Guanosine 3',5'-bis(diphosphate) <=> GDP. Guanosine 3',5'-bis(diphosphate) + H2O <=> GDP + Diphosphate (R00336, EC 3.1.7.2). Catalysed by guanosine-3',5'-bis(diphosphate) 3'-pyrophosphohydrolase: 121373792.
- GTP => 3',5'-Cyclic GMP. GTP <=> 3',5'-Cyclic GMP + Diphosphate (R00434, EC 4.6.1.1, 4.6.1.2). Catalysed by guanylate cyclase, other: 121380950, 121381713; adenylate cyclase 1: 121380643; adenylate cyclase 2: 121388686; adenylate cyclase 3: 121388074; adenylate cyclase 5: 121381879; adenylate cyclase 9: 121375216; guanylate cyclase soluble subunit alpha: 121373977; guanylate cyclase soluble subunit beta: 121375967, 121368062, 121368650, 121391123; guanylate cyclase 2D/E: 121376777, 121389236; guanylate cyclase 2F: 121368083; atrial natriuretic peptide receptor 1: 121385054, 121385055, 121385057, 121377205, 121385489, 121385491, 121369120, 121377818, 121389485, 121381239, 121381508, 121373277, 121373382, 121373605, 121373655, 121373841, 121381597, 121381599, 121382651; atrial natriuretic peptide receptor 2: 121368659, 121381601, 121382143, 121374438.
- 3',5'-Cyclic GMP => GMP. 3',5'-Cyclic GMP + H2O <=> GMP (R01234, EC 3.1.4.17, 3.1.4.35). Catalysed by dual 3',5'-cyclic-AMP and -GMP phosphodiesterase 11: 121385328, 121381887; calcium/calmodulin-dependent 3',5'-cyclic nucleotide phosphodiesterase: 121387039; retinal rod rhodopsin-sensitive cGMP 3',5'-cyclic phosphodiesterase subunit delta: 121390589; high affinity cGMP-specific 3',5'-cyclic phosphodiesterase 9: 121390670; cGMP-specific 3',5'-cyclic phosphodiesterase: 121379077; cGMP-specific 3',5'-cyclic phosphodiesterase, invertebrate: 121383133; cGMP-dependent 3',5'-cyclic phosphodiesterase: 121391315, 121374133; cAMP and cAMP-inhibited cGMP 3',5'-cyclic phosphodiesterase 10: 121375332, 121387961, 121377097, 121377098, 121388979, 121389106, 121389110, 121389111; cGMP-inhibited 3',5'-cyclic phosphodiesterase A: 121370224.
- GTP => P1,P4-Bis(5'-guanosyl) tetraphosphate. P1,P4-Bis(5'-guanosyl) tetraphosphate + H2O <=> GTP + GMP (R01232, EC 3.6.1.17). Catalysed by bis(5'-nucleosidyl)-tetraphosphatase: 121377048, 121368762, 121391491.
- P1,P3-Bis(5'-adenosyl) triphosphate => ADP. P1,P3-Bis(5'-adenosyl) triphosphate + H2O <=> ADP + AMP (R00187, EC 3.6.1.29). Catalysed by bis(5'-adenosyl)-triphosphatase: 121392221.
- ITP => IDP. ITP + H2O <=> IDP + Orthophosphate (R00719, EC 3.6.1.5). Catalysed by apyrase: 121384607.
- IDP <=> ITP. ATP + IDP <=> ADP + ITP (R00722, EC 2.7.4.6). Catalysed by nucleoside-diphosphate kinase: 121371060, 121374142, 121383264; adenylate/nucleoside-diphosphate kinase: 121370461.
- ITP => IMP. ITP + H2O <=> IMP + Diphosphate (R00720, EC 3.6.1.66). Catalysed by XTP/dITP diphosphohydrolase: 121375311.
- IDP => IMP. IDP + H2O <=> IMP + Orthophosphate (R00961, EC 3.6.1.5, 3.6.1.6, 3.6.1.64). Catalysed by apyrase: 121384607; soluble calcium-activated nucleotidase 1: 121366368, 121378913; U8 snoRNA-decapping enzyme: 121369433.
- ADP-ribose => D-Ribose 5-phosphate. ADP-ribose + H2O <=> AMP + D-Ribose 5-phosphate (R01054, EC 3.6.1.13, 3.6.1.53). Catalysed by manganese-dependent ADP-ribose/CDP-alcohol diphosphatase: 121375974; ADP-ribose diphosphatase / 8-oxo-dGDP phosphatase / ADP-D-ribose pyrophosphorylase: 121390067; ADP-ribose diphosphatase: 121369021.
- alpha-D-Ribose 1-phosphate <=> D-Ribose 5-phosphate (R01057, EC 5.4.2.2, 5.4.2.7). Catalysed by phosphoglucomutase: 121375851; phosphoglucomutase / phosphopentomutase: 121376392.
- P1,P4-Bis(5'-xanthosyl) tetraphosphate => XTP. P1,P4-Bis(5'-xanthosyl) tetraphosphate + H2O <=> XTP + Xanthosine 5'-phosphate (R02805, EC 3.6.1.17). Catalysed by bis(5'-nucleosidyl)-tetraphosphatase: 121377048, 121368762, 121391491.
- XTP => Xanthosine 5'-phosphate. XTP + H2O <=> Xanthosine 5'-phosphate + Diphosphate (R02720, EC 3.6.1.66). Catalysed by XTP/dITP diphosphohydrolase: 121375311.
- dIDP <=> dITP. ATP + dIDP <=> ADP + dITP (R03530, EC 2.7.4.6). Catalysed by nucleoside-diphosphate kinase: 121371060, 121374142, 121383264; adenylate/nucleoside-diphosphate kinase: 121370461.
- dITP => 2'-Deoxyinosine 5'-phosphate. dITP + H2O <=> 2'-Deoxyinosine 5'-phosphate + Diphosphate (R03531, EC 3.6.1.66). Catalysed by XTP/dITP diphosphohydrolase: 121375311.
- dIDP => 2'-Deoxyinosine 5'-phosphate. dIDP + H2O <=> 2'-Deoxyinosine 5'-phosphate + Orthophosphate (R10235, EC 3.6.1.64). Catalysed by U8 snoRNA-decapping enzyme: 121369433.
- Sulfate => Adenylyl sulfate. ATP + Sulfate <=> Diphosphate + Adenylyl sulfate (R00529, EC 2.7.7.4). Catalysed by 3'-phosphoadenosine 5'-phosphosulfate synthase: 121380177.
- Adenylyl sulfate => 3'-Phosphoadenylyl sulfate. ATP + Adenylyl sulfate <=> ADP + 3'-Phosphoadenylyl sulfate (R00509, EC 2.7.1.25). Catalysed by 3'-phosphoadenosine 5'-phosphosulfate synthase: 121380177.

Compounds on the reference map, across all species:
ATP; ADP; CO2; Ammonia; AMP; GDP; Glycine; DNA; GTP; RNA; Glyoxylate; 3'-Phosphoadenylyl sulfate; Adenosine 3',5'-bisphosphate; Sulfate; L-Glutamine; ITP; Urea; IDP; D-Ribose 5-phosphate; 5-Phospho-alpha-D-ribose 1-diphosphate; IMP; dATP; GMP; Adenine; Carbamoyl phosphate; dADP; Oxalate; Adenosine; Adenylyl sulfate; Guanine; Hypoxanthine; dGTP; HCO3-; Inosine; ADP-ribose; Deoxyguanosine; dAMP; dGDP; dGMP; Urate; Xanthine; Guanosine; Allantoate; Deoxyadenosine; 3',5'-Cyclic AMP; (S)-Ureidoglycolate; alpha-D-Ribose 1-phosphate; Xanthosine 5'-phosphate; XTP; Oxalureate; 3',5'-Cyclic GMP; Guanosine 3',5'-bis(diphosphate); P1,P4-Bis(5'-adenosyl)tetraphosphate; P1,P4-Bis(5'-guanosyl) tetraphosphate; dIDP; dITP; 3'-AMP; Oxamate; Xanthosine; (S)-Ureidoglycine; (R)(-)-Allantoin; (S)-Allantoin; 2',3'-Cyclic AMP; N-Formiminoglycine; 5-Phosphoribosylamine; Aminoimidazole ribotide; Adenosine tetraphosphate; Inosine 5'-tetraphosphate; N6-(1,2-Dicarboxyethyl)-AMP; 5'-Phosphoribosylglycinamide; 5-Amino-4-imidazolecarboxyamide; 5'-Phosphoribosyl-N-formylglycinamide; P1,P4-Bis(5'-xanthosyl) tetraphosphate; Guanosine 3'-diphosphate 5'-triphosphate; 2-(Formamido)-N1-(5'-phosphoribosyl)acetamidine; 1-(5'-Phosphoribosyl)-5-amino-4-imidazolecarboxamide; 1-(5'-Phosphoribosyl)-5-formamido-4-imidazolecarboxamide; 1-(5-Phospho-D-ribosyl)-5-amino-4-imidazolecarboxylate; 1-(5'-Phosphoribosyl)-5-amino-4-(N-succinocarboxamide)-imidazole; 5-Aminoimidazole; Deoxyinosine; Urate-3-ribonucleoside; 5-Ureido-4-imidazole carboxylate; 5-Amino-4-imidazole carboxylate; Acetyl adenylate; Guanosine 3'-phosphate; 2',3'-Cyclic GMP; Imidazolone; 2'-Deoxyinosine 5'-phosphate; P1,P3-Bis(5'-adenosyl) triphosphate; 5'-Benzoylphosphoadenosine; 5'-Butyrylphosphoinosine; 5-Hydroxyisourate; 5-Hydroxy-2-oxo-4-ureido-2,5-dihydro-1H-imidazole-5-carboxylate; 5-Carboxyamino-1-(5-phospho-D-ribosyl)imidazole; N6-Succino-2-amino-2'-deoxyadenylate; dZMP; dZDP; dZTP; 8-Hydroxyadenine; 2,8-Dihydroxyadenine

Modules complete in this genome:
- De novo purine biosynthesis, PRPP + glutamine => IMP (M00048)
- Adenine ribonucleotide biosynthesis, IMP => ADP,ATP (M00049)
- Guanine ribonucleotide biosynthesis, IMP => GDP,GTP (M00050)
- PRPP biosynthesis, ribose-5P => PRPP (M00005)
- Adenine ribonucleotide degradation, AMP => Urate (M00958)

Related pathways:
- Pentose phosphate pathway; Arginine biosynthesis; Alanine, aspartate and glutamate metabolism; Glycine, serine and threonine metabolism; Histidine metabolism; Glyoxylate and dicarboxylate metabolism; Thiamine metabolism; Riboflavin metabolism; Folate biosynthesis
